One subsystem of EMBL GEMs Echinicola pacifica DSM 19836, a genome-scale metabolic model of Echinicola pacifica DSM 19836: 20 reactions and 24 genes.
The model file names no subsystems; reactions are grouped by the subsystem or pathway that their identifiers have in BiGG, VMH, KEGG or MetaCyc, so a group may be only a fragment of its pathway.

1. 3-deoxy-D-arabino-heptulosonate 7-phosphate synthetase, EC 2.5.1.54
   D-Erythrose 4-phosphate + H2O + Phosphoenolpyruvate => 2-Dehydro-3-deoxy-D-arabino-heptonate 7-phosphate + Phosphate  (cytosol)
   Genes: WP_018473286.1 or WP_018473701.1

2. 3-dehydroquinate synthase, EC 4.2.3.4
   2-Dehydro-3-deoxy-D-arabino-heptonate 7-phosphate => 3-Dehydroquinate + Phosphate  (cytosol)
   Genes: WP_018473700.1

3. 3-dehydroquinate dehydratase, irreversible, EC 4.2.1.10
   3-Dehydroquinate => 3-Dehydroshikimate + H2O  (cytosol)
   Genes: WP_018472707.1

4. Shikimate dehydrogenase, EC 1.1.1.282
   3-Dehydroshikimate + H+ + Nicotinamide adenine dinucleotide phosphate - reduced <=> Nicotinamide adenine dinucleotide phosphate + Shikimate  (cytosol)
   Genes: WP_018472463.1

5. Shikimate kinase, EC 2.7.1.71
   ATP + Shikimate => ADP + H+ + Shikimate 5-phosphate  (cytosol)
   Genes: WP_018473684.1

6. 3-phosphoshikimate 1-carboxyvinyltransferase, EC 2.5.1.19
   Phosphoenolpyruvate + Shikimate 5-phosphate <=> 5-O-(1-Carboxyvinyl)-3-phosphoshikimate + Phosphate  (cytosol)
   Genes: WP_018473699.1

7. Chorismate synthase, EC 4.2.3.5
   5-O-(1-Carboxyvinyl)-3-phosphoshikimate => Chorismate + Phosphate  (cytosol)
   Genes: WP_018475486.1

8. Anthranilate synthase, EC 4.1.3.27
   Chorismate + L-Glutamine => Anthranilate + L-Glutamate + H+ + Pyruvate  (cytosol)
   Genes: WP_018473281.1 or WP_026235720.1 or (WP_018473280.1 and WP_026235720.1)

9. Anthranilate phosphoribosyltransferase, EC 2.4.2.18
   Anthranilate + 5-Phospho-alpha-D-ribose 1-diphosphate => Diphosphate + N-(5-Phospho-D-ribosyl)anthranilate  (cytosol)
   Genes: WP_018473281.1 or WP_026235720.1

10. Phosphoribosylanthranilate isomerase (irreversible), EC 5.3.1.24
   N-(5-Phospho-D-ribosyl)anthranilate => 1-(2-Carboxyphenylamino)-1-deoxy-D-ribulose 5-phosphate  (cytosol)
   Genes: WP_018473283.1

11. Indole-3-glycerol-phosphate synthase, EC 4.1.1.48
   1-(2-Carboxyphenylamino)-1-deoxy-D-ribulose 5-phosphate + H+ => C'-(3-Indolyl)-glycerol 3-phosphate + CO2 + H2O  (cytosol)
   Genes: WP_018473282.1

12. Tryptophan synthase (indoleglycerol phosphate), EC 4.2.1.20
   C'-(3-Indolyl)-glycerol 3-phosphate + L-Serine => Glyceraldehyde 3-phosphate + H2O + L-Tryptophan  (cytosol)
   Genes: WP_018473285.1 or (WP_018472496.1 and WP_018473285.1) or (WP_018473285.1 and WP_026235721.1)

13. Tryptophan synthase (indoleglycerol phosphate), EC 4.2.1.20
   C'-(3-Indolyl)-glycerol 3-phosphate => Glyceraldehyde 3-phosphate + Indole  (cytosol)
   Genes: WP_018473285.1

14. Tryptophan synthase (indole), EC 4.2.1.20
   Indole + L-Serine => H2O + L-Tryptophan  (cytosol)
   Genes: WP_018472496.1 or WP_026235721.1

15. Phenylalanine transaminase, EC 2.6.1.9
   2-Oxoglutarate + L-Phenylalanine <=> L-Glutamate + Phenylpyruvate  (cytosol)
   Genes: WP_018471982.1 or WP_018473289.1 or WP_018473697.1 or WP_018474453.1 or WP_018475367.1 or WP_026236080.1

16. Tyrosine transaminase, EC 2.6.1.1, 2.6.1.5, 2.6.1.57
   2-Oxoglutarate + L-Tyrosine <=> 3-(4-Hydroxyphenyl)pyruvate + L-Glutamate  (cytosol)
   Genes: WP_018471982.1 or WP_018473289.1 or WP_018473697.1 or WP_018474453.1 or WP_018475367.1 or WP_026236080.1

17. Chorismate mutase, EC 5.4.99.5
   Chorismate => Prephenate  (cytosol)
   Genes: WP_018473286.1 or WP_018473698.1 or WP_018473701.1

18. Prephenate dehydrogenase, EC 1.3.1.12
   Nicotinamide adenine dinucleotide + Prephenate => 3-(4-Hydroxyphenyl)pyruvate + CO2 + Nicotinamide adenine dinucleotide - reduced  (cytosol)
   Genes: WP_026235767.1

19. Prephenate dehydratase, EC 4.2.1.91
   H+ + Prephenate => CO2 + H2O + Phenylpyruvate  (cytosol)
   Genes: WP_018473698.1

20. Indolepyruvate ferredoxin oxidoreductase
   Coenzyme A + Indolepyruvate + Ferredoxin (oxidized form 4:2) <=> CO2 + H+ + Ferredoxin (reduced form 4:2) + S-2-(indol-3-yl)acetyl-CoA  (cytosol)

Genes: WP_018473281.1, WP_026235720.1, WP_018473280.1, WP_018473286.1, WP_018473698.1, WP_018473701.1, WP_018475486.1, WP_018473700.1, WP_018472707.1, WP_018473282.1, WP_018471982.1, WP_018473289.1, WP_018473697.1, WP_018474453.1, WP_018475367.1, WP_026236080.1, WP_026235767.1, WP_018473283.1, WP_018473699.1, WP_018472463.1, WP_018473684.1, WP_018473285.1, WP_018472496.1, WP_026235721.1

Subsystem: Tyrosine, Tryptophan, and Phenylalanine Metabolism